One subsystem of EMBL GEMs Enterococcus devriesei DSM 22802, a genome-scale metabolic model of Enterococcus devriesei DSM 22802: 33 reactions and 15 genes.
The model file names no subsystems; reactions are grouped by the subsystem or pathway that their identifiers have in BiGG, VMH, KEGG or MetaCyc, so a group may be only a fragment of its pathway.

- H+ [cytosol] + 2 Chloride [periplasm] => 2 Chloride [cytosol] + H+ [periplasm]. Chloride transport out via proton antiport (2:1) (periplasm), encoded by ACWOEV_RS08630 [WP_071862770_1].
- Reduced FMN + Methanesulfonate + O2 => Formaldehyde + FMN + H+ + H2O + Sulfite in the cytosol. FMNH2-dependent monooxygenase (methanesulfonate) (EC 1.14.14.5), no gene assigned.
- ATP [cytosol] + H2O [cytosol] + Fe-enterobactin [periplasm] => ADP [cytosol] + Fe-enterobactin [cytosol] + H+ [cytosol] + Phosphate [cytosol]. Fe-enterobactin transport via ABC system (periplasm) (EC 3.6.3.34), no gene assigned.
- Fe-enterobactin + 3 H2O => 3 2,3-dihydroxybenzoylserine + Fe3+ + 3 H+ in the cytosol. Enterochelin Esterase (Fe containing), no gene assigned.
- Flavin adenine dinucleotide reduced + 2 Fe-enterobactin => 2 Enterochelin + Flavin adenine dinucleotide oxidized + 2 Fe2+ + 2 H+ in the cytosol. Fe-enterobactin reduction (Fe(III)-unloading), no gene assigned.
- Fe2+ [cytosol] + H+ [periplasm] => H+ [cytosol] + Fe2+ [periplasm]. Iron (Fe+2) transport out via proton antiport (periplasm), encoded by ACWOEV_RS03220 [WP_071861853_1].
- ATP [cytosol] + H2O [cytosol] + Fe2+ [periplasm] => ADP [cytosol] + Fe2+ [cytosol] + H+ [cytosol] + Phosphate [cytosol]. Iron (II) transport via ABC system (periplasm), encoded by ACWOEV_RS02260 [WP_071860610_1] or obgE [WP_071861316_1] or era [WP_084133273_1].
- Fe2+ [periplasm] => Fe2+ [cytosol]. Iron (+2) transport in via permease (no H+), encoded by ACWOEV_RS09140 [WP_071863059_1].
- Enterochelin [periplasm] + H+ [periplasm] => H+ [cytosol] + Enterochelin [extracellular space]. Enterochelin transport (secretion periplasm), no gene assigned.
- H+ [periplasm] + Potassium [periplasm] => H+ [cytosol] + Potassium [cytosol]. Potassium transport in via proton symport (periplasm), encoded by trkA [WP_071860718_1] or ACWOEV_RS09685 [WP_071861743_1] or ACWOEV_RS05395 [WP_071862433_1].
- ATP [cytosol] + H2O [cytosol] + Magnesium [periplasm] => ADP [cytosol] + H+ [cytosol] + Magnesium [cytosol] + Phosphate [cytosol]. Magnesium (Mg+2) ABC transporter (ubtake, periplasm) (EC 3.6.3.2), encoded by ACWOEV_RS01360 [WP_071860778_1] or ACWOEV_RS05165 [WP_071862559_1] or mgtA [WP_084133281_1].
- Ammonium [periplasm] <=> Ammonium [cytosol]. Ammonia reversible transport (periplasm), spontaneous (no gene).
- H+ [periplasm] + Nitrite [periplasm] <=> H+ [cytosol] + Nitrite [cytosol]. Nitrite transport in via proton symport, reversible (periplasm), no gene assigned.
- ATP [cytosol] + H2O [cytosol] + Phosphate [periplasm] => ADP [cytosol] + H+ [cytosol] + 2 Phosphate [cytosol]. Phosphate transport via ABC system (uptake, periplasm) (EC 3.6.3.27), no gene assigned.
- ATP [cytosol] + H2O [cytosol] + Salmochelin-S4-Fe-III [periplasm] => ADP [cytosol] + H+ [cytosol] + Phosphate [cytosol] + Salmochelin-S4-Fe-III [cytosol]. Salmochelin S4 Fe III transport via ABC system periplasm, no gene assigned.
- Flavin adenine dinucleotide reduced + 2 Salmochelin-S4-Fe-III => Flavin adenine dinucleotide oxidized + 2 Fe2+ + 2 H+ + 2 Salmochelin-S4 in the cytosol. Salmochelin S4 Fe III reduction Fe III unloading, no gene assigned.
- H+ [periplasm] + Salmochelin-S4 [periplasm] => H+ [cytosol] + Salmochelin-S4 [extracellular space]. Salmochelin S4 transport secretion periplasm, no gene assigned.
- ATP [cytosol] + Cadmium [cytosol] + H2O [cytosol] => ADP [cytosol] + H+ [cytosol] + Phosphate [cytosol] + Cadmium [periplasm]. Cadmium (Cd+2) ABC transporter (periplasm) (EC 3.6.3.46), encoded by ACWOEV_RS03765 [WP_071861948_1].
- Cadmium [periplasm] => Cadmium [cytosol]. Cadmium (+2) transport in via permease (no H+), encoded by ACWOEV_RS09140 [WP_071863059_1].
- Cadmium [cytosol] + H+ [periplasm] => H+ [cytosol] + Cadmium [periplasm]. Cadmium (Cd+2) transport out via proton antiport (periplasm), encoded by ACWOEV_RS03220 [WP_071861853_1].
- ATP [cytosol] + Co2+ [cytosol] + H2O [cytosol] => ADP [cytosol] + H+ [cytosol] + Phosphate [cytosol] + Co2+ [periplasm]. Cobalt (Co+2) ABC transporter (periplasm), encoded by ACWOEV_RS03765 [WP_071861948_1] or ACWOEV_RS03770 [WP_071861949_1].
- Co2+ [periplasm] => Co2+ [cytosol]. Cobalt transport in via permease (no H+), encoded by ACWOEV_RS09140 [WP_071863059_1].
- Co2+ [cytosol] + H+ [periplasm] => H+ [cytosol] + Co2+ [periplasm]. Cobalt (Co+2) transport out via proton antiport (periplasm), encoded by ACWOEV_RS03220 [WP_071861853_1].
- ATP [cytosol] + Cu2+ [cytosol] + H2O [cytosol] => ADP [cytosol] + H+ [cytosol] + Phosphate [cytosol] + Cu2+ [periplasm]. Copper (Cu+2) ABC transporter (periplasm) (EC 3.6.3.4), encoded by ACWOEV_RS03765 [WP_071861948_1].
- Cu2+ [periplasm] => Cu2+ [cytosol]. Copper transport in via permease (no H+), encoded by ACWOEV_RS09140 [WP_071863059_1].
- Mn2+ [cytosol] + H+ [periplasm] => H+ [cytosol] + Mn2+ [periplasm]. Manganese (Mn+2) transport out via proton antiport (periplasm), encoded by ACWOEV_RS03220 [WP_071861853_1].
- Mn2+ [periplasm] => Mn2+ [cytosol]. Manganese transport in via permease (no H+), encoded by ACWOEV_RS09140 [WP_071863059_1].
- ATP [cytosol] + H2O [cytosol] + Nickel [cytosol] => ADP [cytosol] + H+ [cytosol] + Phosphate [cytosol] + Nickel [periplasm]. Nickle (Ni+2) ABC transporter (periplasm) (EC 3.6.3.24), encoded by ACWOEV_RS03765 [WP_071861948_1].
- ATP [cytosol] + H2O [cytosol] + Nickel [periplasm] => ADP [cytosol] + H+ [cytosol] + Nickel [cytosol] + Phosphate [cytosol]. Nickel transport via ABC system (uptake, periplasm) (EC 3.6.3.24), encoded by mgtA [WP_084133281_1].
- Nickel [cytosol] + H+ [periplasm] => H+ [cytosol] + Nickel [periplasm]. Nickle (Ni+2) transport out via proton antiport (periplasm), encoded by ACWOEV_RS03220 [WP_071861853_1].
- ATP [cytosol] + H2O [cytosol] + Zinc [cytosol] => ADP [cytosol] + H+ [cytosol] + Phosphate [cytosol] + Zinc [periplasm]. Zinc (Zn+2) ABC transporter, efflux (periplasm) (EC 3.6.3.5), encoded by ACWOEV_RS01870 [WP_071860683_1] or ACWOEV_RS03765 [WP_071861948_1].
- Zinc [periplasm] => Zinc [cytosol]. Zinc transport in via permease (no H+), encoded by ACWOEV_RS09140 [WP_071863059_1].
- Zinc [cytosol] + H+ [periplasm] => H+ [cytosol] + Zinc [periplasm]. Zinc (Zn+2) transport out via proton antiport (periplasm), encoded by ACWOEV_RS03220 [WP_071861853_1].

Subsystem: Inorganic Ion Transport and Metabolism